One subsystem of EMBL GEMs Nocardioides exalbidus DSM 22017, a genome-scale metabolic model of Nocardioides exalbidus DSM 22017: 5 reactions and 9 genes.
The model file names no subsystems; reactions are grouped by the subsystem or pathway that their identifiers have in BiGG, VMH, KEGG or MetaCyc, so a group may be only a fragment of its pathway.

- H+ + NADPH + Succinic semialdehyde <=> Gamma-hydroxybutyrate + NADP+ in the cytosol. Gamma-hydroxybutyrate dehydrogenase (NADPH) (EC 1.1.1.-, 1.1.1.), encoded by WP_090972190.1.
- Myo-Inositol + NAD+ => H+ + NADH + 2-Inosose in the cytosol. Inositol 2-dehydrogenase (EC 1.1.1.18), encoded by WP_090967750.1.
- Acetoacetate + Succinyl-CoA => Acetoacetyl-CoA + Succinate in the cytosol. 3-oxoacid CoA-transferase (Succinyl-CoA: acetoacetate) (EC 2.8.3.5), encoded by WP_090971047.1 or (WP_090968794.1 and WP_090968795.1).
- Menaquinone 8 [cytosol] + Succinate [cytosol] + 2 H+ [periplasm] => Fumarate [cytosol] + 2 H+ [cytosol] + Menaquinol 8 [cytosol]. Fumarate reductase / succinate dehydrogenase (irreversible) (periplasmic, membrane potential dissipating), encoded by WP_090969432.1 and WP_090972651.1 and WP_090972653.1.
- ATP + Phosphate + Pyruvate => AMP + H+ + Phosphoenolpyruvate + Diphosphate in the cytosol. Pyruvate,phosphate dikinase. (EC 2.7.9.1), encoded by WP_090969834.1.

Genes: WP_090969432.1, WP_090972651.1, WP_090972653.1, WP_090972190.1, WP_090967750.1, WP_090971047.1, WP_090968794.1, WP_090968795.1, WP_090969834.1

Subsystem: Central Metabolism